# 8 > 4 > 1 > 2

Organism: Solanum tuberosum
Source: MapMan bin assignment (Mercator4 v7, UniTato)

Genes assigned to this bin (3):
- Soltu.DM.06G026850
- Soltu.DM.05G009750
- Soltu.DM.08G005930

Identifier: 8.4.1.2
Parent bin: 8 > 4 > 1
